L-threonine biosynthesis in Methanosarcina barkeri MS

Class: Amino-acid biosynthesis. Proteins placed by automatic annotation (unreviewed entries).

Sub-pathway: L-threonine from L-aspartate
Step 1 of 5: aspartate kinase (EC 2.7.2.4). Genes: MSBRM_0135 (A0A0E3QPI2)
  L-aspartate + ATP = 4-phospho-L-aspartate + ADP [RHEA:23776]
Step 2 of 5: aspartate-semialdehyde dehydrogenase (EC 1.2.1.11). Genes: asd (MSBRM_0283, A0A0E3LMM5)
  L-aspartate 4-semialdehyde + phosphate + NADP(+) = 4-phospho-L-aspartate + NADPH + H(+) [RHEA:24284]
Step 5 of 5: threonine synthase (EC 4.2.3.1). Genes: MSBRM_2454 (A0A0E3QVL6)
  O-phospho-L-homoserine + H2O = L-threonine + phosphate [RHEA:10840]

Not placed at a step:
Other members. Genes: MSBRM_1020 (A0A0E3QTV4)
